A KEGG organism pathway
Organism: Pedobacter endophyticus (Prokaryotes > Bacteria > Bacteroidota > Pedobacter)
Genes are placed on KEGG's reference pathway by orthology. The organism may not use every step.

Reactions:
- L-Tryptophan => L-Formylkynurenine. L-Tryptophan + Oxygen <=> L-Formylkynurenine (R00678, EC 1.13.11.11). Catalysed by tryptophan 2,3-dioxygenase: IZT61_14565.
- 3-Hydroxy-L-kynurenine => 3-Hydroxyanthranilate. 3-Hydroxy-L-kynurenine + H2O <=> 3-Hydroxyanthranilate + L-Alanine (R02668, EC 3.7.1.3). Catalysed by kynureninase: kynU (IZT61_01320).
- 3-Hydroxyanthranilate => Cinnavalininate. 2 3-Hydroxyanthranilate + 4 Oxygen <=> Cinnavalininate + 2 Superoxide + 2 Hydrogen peroxide + 2 H+ (R02670, EC 1.11.1.21, 1.11.1.6). Catalysed by catalase: IZT61_18485; catalase-peroxidase: katG (IZT61_21590).
- L-Formylkynurenine => Formylanthranilate. L-Formylkynurenine + H2O <=> Formylanthranilate + L-Alanine (R03936, EC 3.7.1.3). Catalysed by kynureninase: kynU.
- L-Kynurenine => Anthranilate. L-Kynurenine + H2O <=> Anthranilate + L-Alanine (R00987, EC 3.7.1.3). Catalysed by kynureninase: kynU.
- 2-Oxoadipate => Glutaryl-CoA. 2-Oxoadipate + CoA + NAD+ <=> Glutaryl-CoA + CO2 + NADH + H+ (R01933, EC 1.2.1.-). Catalysed by dihydrolipoyl dehydrogenase: lpdA (IZT61_05005), lpdA (IZT61_10155); 2-oxoglutarate dehydrogenase E2 component (dihydrolipoamide succinyltransferase): odhB (IZT61_15990), IZT61_00955.
- Glutaryl-CoA => Crotonoyl-CoA. Glutaryl-CoA + Electron-transferring flavoprotein <=> Crotonoyl-CoA + Reduced electron-transferring flavoprotein + CO2 (R02488, EC 1.3.8.6). Catalysed by glutaryl-CoA dehydrogenase: IZT61_21745, IZT61_00750.
- Acetoacetyl-CoA => Acetyl-CoA. 2 Acetyl-CoA <=> CoA + Acetoacetyl-CoA (R00238, EC 2.3.1.9). Catalysed by acetyl-CoA C-acetyltransferase: IZT61_02300.

This pathway is Tryptophan metabolism - Pedobacter endophyticus.
KEGG pathway pex00380
Class: Metabolism > Amino acid metabolism
